Organism: Zea mays Ky21
Source: MaizeGDB_E2P2_Ky21 E2P2 pathway table (computationally predicted pathway/genome database)

Reaction steps:
1. GTP + 2 hydroxyl radical => 8-oxo-GTP + H2O (spontaneous)
2. 8-oxo-GTP + H2O => H+ + 8-oxo-GMP + diphosphate (EC 3.6.1.55)
   no enzyme is linked to this step in the database
3. dGTP + 2 hydroxyl radical => 8-oxo-dGTP + H2O (spontaneous)
4. 8-oxo-dGTP + H2O => H+ + 8-oxo-dGMP + diphosphate (EC 3.6.1.55)
   enzyme: 8-oxo-dGTP diphosphatase, encoded by Zm00031ab452160, Zm00031ab452200

Genes (2): Zm00031ab452160, Zm00031ab452200

This is the pathway oxidized GTP and dGTP detoxification

Identifier: PWY-6502
Synonyms: oxidized GTP and dGTP detoxification I; oxidized guanosine triphosphate and deoxyguanosine triphosphate detoxification I; 8-oxo-7,8-dihydro-guanosine-triphosphate and 8-oxo-7,8-dihydro-deoxyguanosine-triphosphate I
Pathway class: Metabolic Clusters; 8-oxo-GTP and 8-oxo-dGTP Detoxification
Evidence in the reference record: experimental

Summary (from the reference record of this pathway):
General background Maintenance of genomic and transcriptomic integrity is a vital goal of all organisms. Cells are often subjected to reactive oxygen species (ROS), such as hydroxyl radical, that can arise from due to oxidative stress, ionizing radiation, and certain aspects of normal cellular metabolism. These ROS can modify nucletide bases and cause problems during DNA replication and RNA transcription. This damage can occur on free nucleotides or in the context of DNA or RNA macromolecules. Organisms have evolved several strategies for trying to combat the damage that can be caused by oxidative stress, including this pathway that is involved in eliminating a source of potentially mutagenic nucleotides before they can be used for DNA replication or mRNA transcription. Oxidation of the free GTP and dGTP can occur spontaneously in cells when a hydroxyl radical attacks the C8 position of the purine base guanine [PMID 16863995]. If the 8-oxo-7,8-dihydro-2'-dGTP is incorporated into DNA, it can mispair with a C or an A and lead to G:C ->T:A or A:T -> C:G transversions respectively, although the A:T to C:G transversion seems to be more common in vivo ([PMID 1309939]). Similarly, an 8-oxo-7,8-dihydro-2'-GTP can be incorrectly incorporated opposite an adenosine residue during RNA transcription [PMID 17804481]. To prevent these errors, a Nudix hydrolase acts to remove a pyrophophate group from the oxidized nucelotides, thus, rendering them incompetent for incorporation into DNA or RNA. It is important to note that there is evidence from humans that 8-oxo-7,8-dihydro-2'-dGMP cannot be re-phosphorylated by the guanylate kinase enzyme [PMID 7819228]. Oxidized (d)GTP appears to be a potentially major source of genetic lesions. Both mutant E.coli and eukaryotes show marked increases in DNA and RNA errors when this pathway is blocked. And the errors caused by the failure of this pathway may be linked to cancer and other DNA-damage related diseases [PMID 1309939, 17804481]. About this pathway The ROS-induced steps shown in this pathway occur spontaneously. The subsequent de-toxification of the damaged free nucleotides is carried out by the members of the Nudix family of hydrolases. MutT from E.coli was the first characterized protein shown to have this protective pyrophosphatase activity [PMID 9311918]. Homologs of this protein have been functionally characterized in species as distantly related as humans [PMID 1332067], the yeast S. cerevisiae [PMID 15475388], and Arabidopsis plants [PMID 15878881, 17804481] suggesting that this is a widely conserved pathway for preventing genomic and transcriptomic errors in the presence of ROS. In humans, 8-oxo-dGMP is further degraded to 8-oxo-deoxyguanosine which can exit through the cell membrane, and end up in the urine where it is used as a diagnostic measurement of oxidative stress [PMID 7819228]. It is unclear what downstream steps are used to remove or recycle 8-oxo-GMP or 8-oxo-dGMP in other organisms.
